Organism: Colletotrichum musicola. Proteins placed by automatic annotation (unreviewed entries).

Sub-pathway: acetyl-CoA from acetate
Step 1 of 2: acetate kinase (EC 2.7.2.1). Genes: CMUS01_01371 (A0A8H6U8R8)
  acetate + ATP = acetyl phosphate + ADP [RHEA:11352]

Pathway: acetyl-CoA biosynthesis (metabolic intermediate biosynthesis) in Colletotrichum musicola.
